# Mismatch repair - Gloeomargarita lithophora
KEGG pathway glt03430
Organism: Gloeomargarita lithophora (Prokaryotes > Bacteria > Cyanobacteriota > Gloeomargarita)
The steps and any description are KEGG's general ones. This genome's genes are matched to them by orthology.
Class: Genetic Information Processing > Replication and repair

Genes:
  mutS (GlitD10_0025): DNA mismatch repair protein MutS [K03555]
  mutS2 (GlitD10_1774): recombination and DNA strand exchange inhibitor protein [K07456]
  mutL (GlitD10_1317): DNA mismatch repair protein MutL [K03572]
  pcrA (GlitD10_2678): ATP-dependent DNA helicase Rep [K03657; EC 5.6.2.4]
  recJ (GlitD10_0140): single-stranded-DNA-specific exonuclease RecJ [K07462; EC 3.1.-.-]
  GlitD10_2411: single-strand-binding protein [K03111]
  ssb (GlitD10_2951): single-stranded DNA-binding protein [K03111]
  dnaE (GlitD10_1647): DNA polymerase III subunit alpha [K02337; EC 2.7.7.7]
  dnaN (GlitD10_1662): DNA polymerase IF1 subunit beta [K02338; EC 2.7.7.7]
  dnaX (GlitD10_1543): DNA polymerase III s gamma and tau [K02343; EC 2.7.7.7]
  holA (GlitD10_0254): DNA polymerase III subunit delta [K02340; EC 2.7.7.7]
  holB (GlitD10_1262): DNA polymerase III subunit delta' [K02341; EC 2.7.7.7]
  ligB (GlitD10_1146): NAD-dependent DNA ligase LigA [K01972; EC 6.5.1.2]
  dam-1 (GlitD10_0733): adenine-specific DNA methylase [K06223; EC 2.1.1.72]
  dam-2 (GlitD10_0968): D12 class N6 adenine-specific DNA methyltransferase [K06223; EC 2.1.1.72]
  dam-3 (GlitD10_1599): putative adenine specific methyl transferase [K06223; EC 2.1.1.72]
